Oxidative phosphorylation in Sulfitobacter noctilucicola

Class: Energy metabolism. Proteins placed by automatic annotation (unreviewed entries).

Member: cytochrome-c oxidase (EC 7.1.1.9). Genes: GGR93_003342 (A0A7W6MAP6), GGR93_003198 (A0A7W6Q716)
  4 Fe(II)-[cytochrome c] + O2 + 8 H(+)(in) = 4 Fe(III)-[cytochrome c] + 2 H2O + 4 H(+)(out) [RHEA:11436]
Other members. Genes: GGR93_003339 (A0A7W6MB04)
